Organism: Vanilla planifolia
Source: MapMan bin assignment (PLAZA 5.0)

Genes assigned to this bin (1):
- HPP92_024856

MapMan bin: RNA biosynthesis > RNA polymerase II-dependent transcription > transcription co-activation > SAGA complex > HAT histone acetyltransferase module > component GCN5/ADA4
Identifier: 15.3.4.3.1.1
Parent bin: RNA biosynthesis > RNA polymerase II-dependent transcription > transcription co-activation > SAGA complex > HAT histone acetyltransferase module
